A KEGG organism pathway
Organism: Wolbachia pipientis (Prokaryotes > Bacteria > Alphaproteobacteria > Wolbachia)
Genes are placed on KEGG's reference pathway by orthology. The organism may not use every step.

Reaction sequence 1 (genes listed for only part of it)
Step 1: GTP => 2,5-Diamino-6-(5-phospho-D-ribosylamino)pyrimidin-4(3H)-one. GTP + 4 H2O <=> Formate + 2,5-Diamino-6-(5-phospho-D-ribosylamino)pyrimidin-4(3H)-one + 2 Orthophosphate (R00425, EC 3.5.4.25). Catalysed by GTP cyclohydrolase II: DEJ70_04595.
Step 2: 2,5-Diamino-6-(5-phospho-D-ribosylamino)pyrimidin-4(3H)-one => Dihydroneopterin phosphate. Reaction R11072. No gene is listed for this step.
Step 3: Dihydroneopterin phosphate => 7,8-Dihydroneopterin. Reaction R04621. No gene is listed for this step.
Step 4: 7,8-Dihydroneopterin => 6-(Hydroxymethyl)-7,8-dihydropterin. 7,8-Dihydroneopterin <=> Glycolaldehyde + 6-(Hydroxymethyl)-7,8-dihydropterin (R03504, EC 4.1.2.25). Catalysed by 7,8-dihydroneopterin aldolase/epimerase/oxygenase: DEJ70_01005.
Step 5: 6-(Hydroxymethyl)-7,8-dihydropterin => 6-Hydroxymethyl-7,8-dihydropterin diphosphate. ATP + 6-(Hydroxymethyl)-7,8-dihydropterin <=> AMP + 6-Hydroxymethyl-7,8-dihydropterin diphosphate (R03503, EC 2.7.6.3). Catalysed by 2-amino-4-hydroxy-6-hydroxymethyldihydropteridine diphosphokinase / dihydropteroate synthase: DEJ70_01000.
Step 6: From the product of step 4: 6-(Hydroxymethyl)-7,8-dihydropterin => Dihydropteroate. 6-(Hydroxymethyl)-7,8-dihydropterin + 4-Aminobenzoate <=> Dihydropteroate + H2O (R03066, EC 2.5.1.15). Catalysed by 2-amino-4-hydroxy-6-hydroxymethyldihydropteridine diphosphokinase / dihydropteroate synthase: DEJ70_01000.
Step 7: From the product of step 5: 6-Hydroxymethyl-7,8-dihydropterin diphosphate => Dihydropteroate. 6-Hydroxymethyl-7,8-dihydropterin diphosphate + 4-Aminobenzoate <=> Diphosphate + Dihydropteroate (R03067, EC 2.5.1.15). Catalysed by 2-amino-4-hydroxy-6-hydroxymethyldihydropteridine diphosphokinase / dihydropteroate synthase: DEJ70_01000.
Step 8: Dihydropteroate => Dihydrofolate. ATP + Dihydropteroate + L-Glutamate <=> ADP + Orthophosphate + Dihydrofolate (R02237, EC 6.3.2.12, 6.3.2.17). Catalysed by dihydrofolate synthase / folylpolyglutamate synthase: DEJ70_02130.
Step 9: Dihydrofolate <=> Tetrahydrofolate. Tetrahydrofolate + NAD+ <=> Dihydrofolate + NADH + H+ (R00936, EC 1.5.1.3). Catalysed by dihydrofolate reductase: DEJ70_00995. Alternatively: Tetrahydrofolate + NADP+ <=> Dihydrofolate + NADPH + H+ (R00939, EC 1.5.1.3). Catalysed by dihydrofolate reductase: DEJ70_00995.

Further reactions
* 7,8-Dihydroneopterin => 7,8-Dihydroxanthopterin. 7,8-Dihydroneopterin + Oxygen <=> 7,8-Dihydroxanthopterin + Formate + Glycolaldehyde (R11037, EC 1.13.11.81). Catalysed by 7,8-dihydroneopterin aldolase/epimerase/oxygenase: DEJ70_01005.
* 7,8-Dihydroneopterin <=> 7,8-Dihydromonapterin (R11073, EC 5.1.99.8). Catalysed by 7,8-dihydroneopterin aldolase/epimerase/oxygenase: DEJ70_01005.
* Dihydrofolate <=> Folate. Dihydrofolate + NAD+ <=> Folate + NADH + H+ (R02235, EC 1.5.1.3). Catalysed by dihydrofolate reductase: DEJ70_00995.
* Folate => Tetrahydrofolate. Tetrahydrofolate + 2 NAD+ <=> Folate + 2 NADH + 2 H+ (R00937, EC 1.5.1.3). Catalysed by dihydrofolate reductase: DEJ70_00995.
* Tetrahydrofolate <=> THF-L-glutamate. ATP + Tetrahydrofolate + L-Glutamate <=> ADP + Orthophosphate + THF-L-glutamate (R00942, EC 6.3.2.17). Catalysed by dihydrofolate synthase / folylpolyglutamate synthase: DEJ70_02130.
* Folate => Tetrahydrofolate. Tetrahydrofolate + 2 NADP+ <=> Folate + 2 NADPH + 2 H+ (R00940, EC 1.5.1.3). Catalysed by dihydrofolate reductase: DEJ70_00995.
* Dihydrofolate <=> Folate. Dihydrofolate + NADP+ <=> Folate + NADPH + H+ (R02236, EC 1.5.1.3). Catalysed by dihydrofolate reductase: DEJ70_00995.
* 7,8-Dihydrobiopterin => Tetrahydrobiopterin. Tetrahydrobiopterin + NADP+ <=> 7,8-Dihydrobiopterin + NADPH + H+ (R11765, EC 1.5.1.3). Catalysed by dihydrofolate reductase: DEJ70_00995.
* THF-polyglutamate <=> THF-polyglutamate. ATP + THF-polyglutamate(n) + L-Glutamate <=> ADP + Orthophosphate + THF-polyglutamate(n+1) (R04241, EC 6.3.2.17). Catalysed by dihydrofolate synthase / folylpolyglutamate synthase: DEJ70_02130.

Name of this pathway: Folate biosynthesis - Wolbachia pipientis
KEGG pathway wpp00790
Class: Metabolism > Metabolism of cofactors and vitamins
